# Pentose and glucuronate interconversions - Edaphobacter paludis
KEGG pathway epl00040
Organism: Edaphobacter paludis (Prokaryotes > Bacteria > Acidobacteriota > Edaphobacter)
The steps and any description are KEGG's general ones. This genome's genes are matched to them by orthology.
Only part of this genome's gene assignments is listed here.
Class: Metabolism > Carbohydrate metabolism

## Reactions
* beta-D-Glucuronoside => D-Glucuronate. H2O + beta-D-Glucuronoside <=> D-Glucuronate + Alcohol (R01478, EC 3.2.1.31). Catalysed by beta-glucuronidase: P4G45_07505.
* D-Xylulose <=> D-Xylulose 5-phosphate. ATP + D-Xylulose <=> ADP + D-Xylulose 5-phosphate (R01639, EC 2.7.1.17). Catalysed by xylulokinase: xylB (P4G45_10120).
* D-Glucose 1-phosphate => UDP-glucose. UTP + D-Glucose 1-phosphate <=> Diphosphate + UDP-glucose (R00289, EC 2.7.7.9). Catalysed by UTP--glucose-1-phosphate uridylyltransferase: galU (P4G45_15540).
* D-Glucuronate <=> D-Fructuronate (R01482, EC 5.3.1.12). Catalysed by glucuronate isomerase: uxaC (P4G45_08660).
* D-Galacturonate <=> D-Tagaturonate (R01983, EC 5.3.1.12). Catalysed by glucuronate isomerase: uxaC.
* 3-Dehydro-L-gulonate <=> (4R,5S)-4,5,6-Trihydroxy-2,3-dioxohexanoate. 3-Dehydro-L-gulonate + NAD+ <=> (4R,5S)-4,5,6-Trihydroxy-2,3-dioxohexanoate + NADH + H+ (R02637, EC 1.1.1.130). Catalysed by 3-dehydro-L-gulonate 2-dehydrogenase: yiaK (P4G45_07295).
* 3-Dehydro-L-gulonate <=> (4R,5S)-4,5,6-Trihydroxy-2,3-dioxohexanoate. 3-Dehydro-L-gulonate + NADP+ <=> (4R,5S)-4,5,6-Trihydroxy-2,3-dioxohexanoate + NADPH + H+ (R02639, EC 1.1.1.130). Catalysed by 3-dehydro-L-gulonate 2-dehydrogenase: yiaK.
* L-Xylulose <=> L-Lyxose (R01906, EC 5.3.1.-). Catalysed by L-rhamnose isomerase / sugar isomerase: P4G45_06150.
* 2-Dehydro-3-deoxy-D-xylonate => 2,5-Dioxopentanoate. 2-Dehydro-3-deoxy-D-xylonate <=> 2,5-Dioxopentanoate + H2O (R09186, EC 4.2.1.141). Catalysed by 2-dehydro-3-deoxy-D-arabinonate dehydratase: P4G45_14990.
* D-Ribulose 5-phosphate <=> D-Xylulose 5-phosphate (R01529, EC 5.1.3.1). Catalysed by ribulose-phosphate 3-epimerase: rpe (P4G45_15440).
* L-Arabinose <=> L-Ribulose (R01761, EC 5.3.1.4). Catalysed by L-arabinose isomerase: P4G45_11665.
